# Photosynthesis > photophosphorylation > photosystem II > photosynthetic acclimation > non-photochemical quenching (NPQ) > qH-type antenna quenching

Organism: Aquilegia oxysepala
Source: MapMan bin assignment (PLAZA 5.0)

Photosynthesis > photophosphorylation > photosystem II > photosynthetic acclimation > non-photochemical quenching (NPQ) > qH-type antenna quenching > NPQ-regulatory lipocalin (LCNP) (1):
Aqoxy1G03627

Photosynthesis > photophosphorylation > photosystem II > photosynthetic acclimation > non-photochemical quenching (NPQ) > qH-type antenna quenching > NPQ-regulatory protein (SOQ1) (2):
Aqoxy7G02580, Aqoxy74s001

Photosynthesis > photophosphorylation > photosystem II > photosynthetic acclimation > non-photochemical quenching (NPQ) > qH-type antenna quenching > NPQ-regulatory protein (ROQH1) (1):
Aqoxy1G00312

Identifier: 1.1.1.5.3.2
Parent bin: Photosynthesis > photophosphorylation > photosystem II > photosynthetic acclimation > non-photochemical quenching (NPQ)
Child terms with annotated genes: Photosynthesis > photophosphorylation > photosystem II > photosynthetic acclimation > non-photochemical quenching (NPQ) > qH-type antenna quenching > NPQ-regulatory lipocalin (LCNP) (1); Photosynthesis > photophosphorylation > photosystem II > photosynthetic acclimation > non-photochemical quenching (NPQ) > qH-type antenna quenching > NPQ-regulatory protein (SOQ1) (2); Photosynthesis > photophosphorylation > photosystem II > photosynthetic acclimation > non-photochemical quenching (NPQ) > qH-type antenna quenching > NPQ-regulatory protein (ROQH1) (1)
